cokagem C.okamuranus carotenoid curated: L-arginine degradation I (arginase pathway)
Organism: Cladosiphon okamuranus
3 reactions and 7 genes.

1. arginase (ARGINASE-RXN)
   H2O + L-arginine <-> urea + L-ornithine  (cytosol)
   Genes: (g12020.t1) or (g10116.t1) or (g11320.t1) or (g12020.t3) or (g12020.t2)

2. Ornithine--oxo-glutarate aminotransferase (ORNITHINE-GLU-AMINOTRANSFERASE-RXN)
   L-ornithine + 2-oxoglutarate <-> L-glutamate-5-semialdehyde + L-glutamate  (cytosol)
   Genes: g14380.t1

3. 1-pyrroline-5-carboxylate dehydrogenase (RXN-14116)
   NAD+ + L-glutamate-5-semialdehyde + H2O -> NADH + L-glutamate + 2 H+  (cytosol)
   Genes: g6884.t1

Genes: g12020.t1, g10116.t1, g11320.t1, g12020.t3, g12020.t2, g14380.t1, g6884.t1